A KEGG organism pathway
Organism: Nitrosopumilus zosterae (Prokaryotes > Archaea > Nitrososphaerota > Nitrosopumilus)
Derived from the reference map by orthology, which does not show that the pathway is active here.

## Reactions
  2-Hydroxymuconate <=> gamma-Oxalocrotonate (R03966, EC 5.3.2.6). Catalysed by 4-oxalocrotonate tautomerase: NZOSNM25_000144.
  Acetoacetyl-CoA => Acetyl-CoA. 2 Acetyl-CoA <=> CoA + Acetoacetyl-CoA (R00238, EC 2.3.1.9). Catalysed by acetyl-CoA C-acetyltransferase: NZOSNM25_000149, NZOSNM25_001093.

The pathway described above: Benzoate degradation - Nitrosopumilus zosterae
KEGG pathway nzt00362
Class: Metabolism > Xenobiotics biodegradation and metabolism
